Menaquinone biosynthesis in Marivirga sericea

Class: Quinol/quinone metabolism. Proteins placed by automatic annotation (unreviewed entries).

Sub-pathway: menaquinol from 1,4-dihydroxy-2-naphthoate
Step 1 of 2: 1,4-dihydroxy-2-naphthoate polyprenyltransferase (EC 2.5.1.74). Genes: menA (SAMN05661096_03283, A0A1X7KY07)
  an all-trans-polyprenyl diphosphate + 1,4-dihydroxy-2-naphthoate + H(+) = a 2-demethylmenaquinol + CO2 + diphosphate [RHEA:26478]
Step 2 of 2: demethylmenaquinone methyltransferase (EC 2.1.1.163). Genes: menG (SAMN05661096_04058, A0A1X7LH83)
  a 2-demethylmenaquinol + S-adenosyl-L-methionine = a menaquinol + S-adenosyl-L-homocysteine + H(+) [RHEA:42640]

Not placed at a step:
Member: 2-succinyl-5-enolpyruvyl-6-hydroxy-3-cyclohexene-1-carboxylic-acid synthase (EC 2.2.1.9). Genes: menD (SAMN05661096_04045, A0A1X7LGY5)
  isochorismate + 2-oxoglutarate + H(+) = 5-enolpyruvoyl-6-hydroxy-2-succinyl-cyclohex-3-ene-1-carboxylate + CO2 [RHEA:25593]
Member: 1,4-dihydroxy-2-naphthoyl-CoA synthase (EC 4.1.3.36). Genes: menB (SAMN05661096_04046, A0A1X7LHN0)
  2-succinylbenzoyl-CoA + H(+) = 1,4-dihydroxy-2-naphthoyl-CoA + H2O [RHEA:26562]
